Organism: Natronoglycomyces albus. Proteins placed by automatic annotation (unreviewed entries).

Member: glycine hydroxymethyltransferase (EC 2.1.2.1). Genes: glyA (JQS30_14810, A0A895XR28)
  (6R)-5,10-methylene-5,6,7,8-tetrahydrofolate + glycine + H2O = (6S)-5,6,7,8-tetrahydrofolate + L-serine [RHEA:15481]
Member: methylenetetrahydrofolate reductase (NADH) (EC 1.5.1.54); methylenetetrahydrofolate reductase [NAD(P)H] (EC 1.5.1.20). Genes: metF (JQS30_08640, A0A895XLR8)
  (6S)-5-methyl-5,6,7,8-tetrahydrofolate + NAD(+) = (6R)-5,10-methylene-5,6,7,8-tetrahydrofolate + NADH + H(+) [RHEA:19821]
Member: methylenetetrahydrofolate dehydrogenase (NADP(+)) (EC 1.5.1.5); methenyltetrahydrofolate cyclohydrolase (EC 3.5.4.9). Genes: folD (JQS30_05345, A0A895XSV5)
  (6R)-5,10-methylene-5,6,7,8-tetrahydrofolate + NADP(+) = (6R)-5,10-methenyltetrahydrofolate + NADPH [RHEA:22812]
  (6R)-5,10-methenyltetrahydrofolate + H2O = (6R)-10-formyltetrahydrofolate + H(+) [RHEA:23700]

Pathway: tetrahydrofolate interconversion (one-carbon metabolism) in Natronoglycomyces albus.
